Glutathione biosynthesis in Latilactobacillus sakei subsp. sakei 23K

Class: Sulfur metabolism. Proteins placed by automatic annotation (unreviewed entries).

Sub-pathway: glutathione from L-cysteine and L-glutamate
Step 1 of 2: glutamate--cysteine ligase (EC 6.3.2.2); glutathione synthase (EC 6.3.2.3). Genes: gshAB (LCA_0840, Q38XD9)
  L-cysteine + L-glutamate + ATP = gamma-L-glutamyl-L-cysteine + ADP + phosphate + H(+) [RHEA:13285]
  gamma-L-glutamyl-L-cysteine + glycine + ATP = glutathione + ADP + phosphate + H(+) [RHEA:13557]
